L-lysine biosynthesis via DAP pathway in Stenotrophomonas panacihumi

Class: Amino-acid biosynthesis. Proteins placed by automatic annotation (unreviewed entries).

Sub-pathway: (S)-tetrahydrodipicolinate from L-aspartate
Step 1 of 4: aspartate kinase (EC 2.7.2.4); homoserine dehydrogenase (EC 1.1.1.3). Genes: ARC20_12850 (A0A0R0A6S0)
  L-aspartate + ATP = 4-phospho-L-aspartate + ADP [RHEA:23776]
  L-homoserine + NAD(+) = L-aspartate 4-semialdehyde + NADH + H(+) [RHEA:15757]
  L-homoserine + NADP(+) = L-aspartate 4-semialdehyde + NADPH + H(+) [RHEA:15761]
Step 2 of 4: aspartate-semialdehyde dehydrogenase (EC 1.2.1.11). Genes: asd (ARC20_08260, A0A0R0ATQ8)
  L-aspartate 4-semialdehyde + phosphate + NADP(+) = 4-phospho-L-aspartate + NADPH + H(+) [RHEA:24284]
Step 3 of 4: 4-hydroxy-tetrahydrodipicolinate synthase (EC 4.3.3.7). Genes: dapA (ARC20_05055, A0A0R0AX73)
  L-aspartate 4-semialdehyde + pyruvate = (2S,4S)-4-hydroxy-2,3,4,5-tetrahydrodipicolinate + H2O + H(+) [RHEA:34171]
Step 4 of 4: 4-hydroxy-tetrahydrodipicolinate reductase (EC 1.17.1.8). Genes: dapB (ARC20_12640, A0A0R0A669)
  (S)-2,3,4,5-tetrahydrodipicolinate + NAD(+) + H2O = (2S,4S)-4-hydroxy-2,3,4,5-tetrahydrodipicolinate + NADH + H(+) [RHEA:35323]
  (S)-2,3,4,5-tetrahydrodipicolinate + NADP(+) + H2O = (2S,4S)-4-hydroxy-2,3,4,5-tetrahydrodipicolinate + NADPH + H(+) [RHEA:35331]

Sub-pathway: LL-2,6-diaminopimelate from (S)-tetrahydrodipicolinate (succinylase route)
Step 1 of 3: 2,3,4,5-tetrahydropyridine-2,6-dicarboxylate N-succinyltransferase (EC 2.3.1.117). Genes: dapD (ARC20_02535, A0A0R0AT57)
  (S)-2,3,4,5-tetrahydrodipicolinate + succinyl-CoA + H2O = (S)-2-succinylamino-6-oxoheptanedioate + CoA [RHEA:17325]
Step 3 of 3: succinyl-diaminopimelate desuccinylase (EC 3.5.1.18). Genes: dapE (ARC20_02545, A0A0R0B3V0)
  N-succinyl-(2S,6S)-2,6-diaminopimelate + H2O = (2S,6S)-2,6-diaminopimelate + succinate [RHEA:22608]

Sub-pathway: DL-2,6-diaminopimelate from LL-2,6-diaminopimelate
Step 1 of 1: diaminopimelate epimerase (EC 5.1.1.7). Genes: dapF (ARC20_12330, A0A0R0AJU8)
  (2S,6S)-2,6-diaminopimelate = meso-2,6-diaminopimelate [RHEA:15393]

Not placed at a step:
Other members. Genes: ARC20_13415 (A0A0R0A426)
